Inorganic Ion Transport and Metabolism in Mannheimia succiniciproducens MBEL55E
Subsystem of EMBL GEMs Mannheimia succiniciproducens MBEL55E, a genome-scale metabolic model of Mannheimia succiniciproducens MBEL55E. It holds 30 reactions and 28 genes.
The model file names no subsystems; reactions are grouped by the subsystem or pathway that their identifiers have in BiGG, VMH, KEGG or MetaCyc, so a group may be only a fragment of its pathway.

- 2 Aerobactin + Reduced riboflavin -> 2 Aerobactin minus Fe3 + 2 Fe2+ + 2 H+ + Riboflavin in the cytosol. Aerobactin reductase, no gene assigned.
- Aerobactin minus Fe3 [cytosol] + H+ [periplasm] -> H+ [cytosol] + Aerobactin minus Fe3 [periplasm]. Aerobactin secretion (to periplasm), no gene assigned.
- Fe2+ [cytosol] + H+ [periplasm] -> H+ [cytosol] + Fe2+ [periplasm]. Iron (Fe+2) transport out via proton antiport (periplasm), encoded by WP_011199558.1.
- ATP [cytosol] + H2O [cytosol] + Fe2+ [periplasm] -> ADP [cytosol] + Fe2+ [cytosol] + H+ [cytosol] + Phosphate [cytosol]. Iron (II) transport via ABC system (periplasm), encoded by WP_011199549.1.
- 4 Fe2+ + 4 H+ + O2 -> 4 Fe3+ + 2 H2O in the periplasm. Ferroxidase (EC 1.16.3.1), encoded by WP_011199690.1.
- Calcium [cytosol] + Sodium [periplasm] <-> Sodium [cytosol] + Calcium [periplasm]. Calcium / sodium antiporter (1:1), encoded by WP_011200546.1.
- H+ [cytosol] + 2 Chloride [periplasm] -> 2 Chloride [cytosol] + H+ [periplasm]. Chloride transport out via proton antiport (2:1) (periplasm), encoded by WP_011201206.1.
- Reduced riboflavin + 2 Ferrioxamine-B-fe -> 2 Fe2+ + 2 H+ + Riboflavin + 2 Ferrioxamine-B in the cytosol. Ferrioxamine Fe III reduction and offloading, no gene assigned.
- Magnesium [periplasm] -> Magnesium [cytosol]. Magnesium (+2) transport in via diffusion, encoded by WP_011199502.1.
- ATP [cytosol] + H2O [cytosol] + Magnesium [periplasm] -> ADP [cytosol] + H+ [cytosol] + Magnesium [cytosol] + Phosphate [cytosol]. Magnesium (Mg+2) ABC transporter (ubtake, periplasm) (EC 3.6.3.2), encoded by WP_041639417.1.
- ATP [cytosol] + H2O [cytosol] + Molybdate [periplasm] -> ADP [cytosol] + H+ [cytosol] + Molybdate [cytosol] + Phosphate [cytosol]. Molybdate transport via ABC system (periplasm) (EC 3.6.3.29), encoded by (WP_011200434.1 and WP_011200435.1 and WP_041640218.1) or (WP_011200516.1 and WP_041639797.1 and WP_041640204.1) or (WP_011200434.1 and WP_011200435.1 and WP_041639774.1 and WP_041639776.1).
- Nitrous oxide [periplasm] <-> Nitrous oxide [cytosol]. Nitrious oxide transport (diffusion), spontaneous (no gene).
- 2 Sodium [cytosol] + 3 H+ [periplasm] -> 3 H+ [cytosol] + 2 Sodium [periplasm]. Sodium proton antiporter (H:NA is 1.5) (periplasm), encoded by WP_011199612.1.
- Sodium [cytosol] + 2 H+ [periplasm] -> 2 H+ [cytosol] + Sodium [periplasm]. Sodium proton antiporter (H:NA is 2) (periplasm), encoded by WP_041640229.1.
- Sodium [cytosol] + H+ [periplasm] -> H+ [cytosol] + Sodium [periplasm]. Sodium transport out via proton antiport (cytoplasm to periplasm), encoded by WP_011199319.1 or WP_011199574.1 or WP_041639823.1.
- Ammonium [periplasm] <-> Ammonium [cytosol]. Ammonia reversible transport (periplasm), spontaneous (no gene).
- Nitrite [cytosol] + Nitrate [periplasm] -> Nitrate [cytosol] + Nitrite [periplasm]. Nitrate transport in via nitrite antiport (periplasm), no gene assigned.
- O2 [periplasm] <-> O2 [cytosol]. O2 transport via diffusion (periplasm), spontaneous (no gene).
- H+ [periplasm] + Phosphate [periplasm] <-> H+ [cytosol] + Phosphate [cytosol]. Phosphate reversible transport via symport (periplasm), no gene assigned.
- H+ [periplasm] + Sulfate [periplasm] -> H+ [cytosol] + Sulfate [cytosol]. Sulfate transport in via proton symport (periplasm to cytoplasm), encoded by WP_041639543.1.
- ATP [cytosol] + H2O [cytosol] + Sulfate [periplasm] -> ADP [cytosol] + H+ [cytosol] + Phosphate [cytosol] + Sulfate [cytosol]. Sulfate transport via ABC system (periplasm) (EC 3.6.3.25), encoded by (WP_011200434.1 and WP_011200435.1 and WP_041640218.1) or (WP_011200516.1 and WP_041639797.1 and WP_041640204.1) or (WP_011200434.1 and WP_011200435.1 and WP_041639774.1 and WP_041639776.1).
- ATP [cytosol] + H2O [cytosol] + Thiosulfate [periplasm] -> ADP [cytosol] + H+ [cytosol] + Phosphate [cytosol] + Thiosulfate [cytosol]. Thiosulfate transport via ABC system (periplasm) (EC 3.6.3.25), encoded by (WP_011200434.1 and WP_011200435.1 and WP_041640218.1) or (WP_011200434.1 and WP_011200435.1 and WP_041639774.1 and WP_041639776.1).
- Co2+ [cytosol] + H+ [periplasm] -> H+ [cytosol] + Co2+ [periplasm]. Cobalt (Co+2) transport out via proton antiport (periplasm), encoded by WP_011199558.1.
- Co2+ [periplasm] -> Co2+ [cytosol]. Cobalt transport in via permease (no H+), encoded by WP_011199502.1.
- H+ [periplasm] + Potassium [periplasm] -> H+ [cytosol] + Potassium [cytosol]. Potassium transport in via proton symport (periplasm), encoded by WP_011201346.1 or (WP_011199358.1 and WP_011201346.1) or (WP_011200031.1 and WP_011201346.1) or (WP_011199358.1 and WP_011200031.1 and WP_011201346.1).
- Potassium [cytosol] + H+ [periplasm] -> H+ [cytosol] + Potassium [periplasm]. Potassium transport out via proton antiport (periplasm), encoded by WP_011199574.1 or WP_011201290.1 or WP_041639823.1.
- Nickel [cytosol] + H+ [periplasm] -> H+ [cytosol] + Nickel [periplasm]. Nickle (Ni+2) transport out via proton antiport (periplasm), encoded by WP_011199558.1.
- Nickel [periplasm] -> Nickel [cytosol]. Nickel (+2) transport in via permease (no H+), encoded by WP_011199502.1.
- Zinc [cytosol] + H+ [periplasm] -> H+ [cytosol] + Zinc [periplasm]. Zinc (Zn+2) transport out via proton antiport (periplasm), encoded by WP_011199558.1.
- ATP [cytosol] + H2O [cytosol] + Zinc [periplasm] -> ADP [cytosol] + H+ [cytosol] + Phosphate [cytosol] + Zinc [cytosol]. Zinc (Zn+2) transport via ABC system (periplasm) (EC 3.6.3.5), encoded by WP_011199968.1 and WP_011200631.1 and WP_041639619.1.